Organism: Lotus japonicus
Source: MapMan bin assignment (MapMan store resource 543)

Genes assigned to this bin (2):
- lotjagi3g1v0028800
- lotjagi5g1v0213700

MapMan bin: Protein translocation > mitochondrion > inner mitochondrion membrane TIM translocation system > channel-forming component Tim23
Identifier: 23.2.2.1
Parent bin: Protein translocation > mitochondrion > inner mitochondrion membrane TIM translocation system
